AGORA2 Bifidobacterium longum BXY01: Inositol phosphate metabolism
Organism: Bifidobacterium longum BXY01
3 reactions and 1 gene.

1. Myo-Inositol 1-Phosphatase, EC 3.1.3.25
   Water + 1D-myo-inositol 1-phosphate(2-) -> myo-inositol + hydrogenphosphate  (cytosol)
   Genes: Bifidobacterium_longum_BXY01__.RAST.CDS.1574
   Rhea 27673; KEGG R01185; MetaNetX MNXR101570

2. Myo-Inositol 3-Phosphatase, EC 3.1.3.25
   Water + 1D-myo-inositol 3-phosphate(2-) -> myo-inositol + hydrogenphosphate  (cytosol)
   Genes: Bifidobacterium_longum_BXY01__.RAST.CDS.1574
   Rhea 30742; KEGG R01187; MetaNetX MNXR101574

3. Myo-Inositol 4-Phosphatase, EC 3.1.3.25
   Water + 1D-myo-inositol 4-phosphate(2-) -> myo-inositol + hydrogenphosphate  (cytosol)
   Genes: Bifidobacterium_longum_BXY01__.RAST.CDS.1574
   Rhea 30738; KEGG R01186; MetaNetX MNXR101579